Aminobenzoate degradation - Brucella ceti TE28753-12
KEGG pathway bcee00627
Organism: Brucella ceti TE28753-12 (Prokaryotes > Bacteria > Alphaproteobacteria > Brucella)
Projected from a reference pathway through KEGG orthologs, so not all of it need apply to this organism.
Only part of this genome's gene assignments is listed here.
Class: Metabolism > Xenobiotics biodegradation and metabolism

## Reactions
4-Hydroxy-3-methoxy-benzaldehyde => Vanillate. 4-Hydroxy-3-methoxy-benzaldehyde + NAD+ + H2O <=> Vanillate + NADH + H+ (R05699, EC 1.2.1.67). Catalysed by vanillin dehydrogenase: V568_101772.
Phenol => 4-Hydroxybenzoate. 4-Hydroxybenzoate <=> Phenol + CO2 (R01238, EC 4.1.1.61). Catalysed by flavin prenyltransferase: V568_201073.
Crotonoyl-CoA => (S)-3-Hydroxybutanoyl-CoA. (S)-3-Hydroxybutanoyl-CoA <=> Crotonoyl-CoA + H2O (R03026, EC 4.2.1.17). Catalysed by enoyl-CoA hydratase: V568_102214, V568_201146.
Benzamide => Benzoate. Benzamide + H2O <=> Benzoate + Ammonia (R05590, EC 3.5.1.4). Catalysed by amidase: V568_200212, V568_201273.
